# Protein translocation > peroxisome > importomer translocation system > cargo-receptor docking complex > component Pex13

Organism: Digitaria exilis
Source: MapMan bin assignment (PLAZA 5.0)

Genes assigned to this bin (5):
Dexi2A01G0003180, Dexi2B01G0002950, Dexi9A01G0006150, Dexi9B01G0005870, DexiUA01G0005690

Identifier: 23.4.1.2.1
Parent bin: Protein translocation > peroxisome > importomer translocation system > cargo-receptor docking complex
